# EFNA4
Organism: Canis lupus familiaris

Receptors in cell-cell communication lists:
- EPHA1: listed by ConnectomeDB2025; inferred from the human pair; PMID 22568954
- EPHA10: listed by ConnectomeDB2025; inferred from the human pair; PMID 15777695, 33436772
- EPHA2: listed by ConnectomeDB2025; inferred from the human pair; PMID 10607706, 15777695, 22568954, 34484860
- EPHA3: listed by ConnectomeDB2025; inferred from the human pair; PMID 22568954, 8755474
- EPHA4: listed by ConnectomeDB2025; inferred from the human pair; PMID 10366629, 22568954
- EPHA5: listed by ConnectomeDB2025; inferred from the human pair; PMID 22568954, 8755474
- EPHA6: listed by ConnectomeDB2025; inferred from the human pair; PMID 22568954, 8755474
- EPHA7: listed by ConnectomeDB2025; inferred from the human pair; PMID 22568954, 8755474
- EPHA8: listed by ConnectomeDB2025; inferred from the human pair; PMID 10515610, 22568954
- EPHB1: listed by ConnectomeDB2025; inferred from the human pair; PMID 22568954
- EPHB2: listed by ConnectomeDB2025; inferred from the human pair; PMID 22568954
- EPHB3: listed by ConnectomeDB2025; inferred from the human pair; PMID 22568954
- EPHB4: listed by ConnectomeDB2025; inferred from the human pair; PMID 22568954
- EPHB6: listed by ConnectomeDB2025; inferred from the human pair; PMID 22568954